Tricarboxylic acid cycle in Trabulsiella guamensis ATCC 49490

Class: Carbohydrate metabolism. Proteins placed by automatic annotation (unreviewed entries).

Sub-pathway: succinate from succinyl-CoA (ligase route)
Step 1 of 1: succinate--CoA ligase (ADP-forming) (EC 6.2.1.5); succinate--CoA ligase (GDP-forming) (EC 6.2.1.4). Genes: sucC (GTGU_03427, A0A084ZXB4), sucD (GTGU_03428, A0A084ZXB5)
  succinate + ATP + CoA = succinyl-CoA + ADP + phosphate [RHEA:17661]
  GTP + succinate + CoA = succinyl-CoA + GDP + phosphate [RHEA:22120]

Sub-pathway: fumarate from succinate (eukaryal route)
Step 1 of 1: succinate dehydrogenase (EC 1.3.5.1). Genes: sdhA (GTGU_03423, A0A084ZXB0)
  a quinone + succinate = fumarate + a quinol [RHEA:40523]

Sub-pathway: (S)-malate from fumarate
Step 1 of 1: fumarate hydratase (EC 4.2.1.2). Genes: fumC (GTGU_00508, A0A085AKR6)
  (S)-malate = fumarate + H2O [RHEA:12460]

Sub-pathway: oxaloacetate from (S)-malate (quinone route)
Step 1 of 1: malate dehydrogenase (quinone) (EC 1.1.5.4). Genes: mqo (GTGU_01196, A0A085AFK9), mqo (GTGU_00592, A0A085AJZ7)
  (S)-malate + a quinone = a quinol + oxaloacetate [RHEA:46012]

Sub-pathway: isocitrate from oxaloacetate
Step 1 of 2: citrate synthase (unknown stereospecificity) (EC 2.3.3.16); citrate (Si)-synthase (EC 2.3.3.1). Genes: gltA (GTGU_03420, A0A084ZXA7)
  oxaloacetate + acetyl-CoA + H2O = citrate + CoA + H(+) [RHEA:16845]
Step 2 of 2: aconitate hydratase (EC 4.2.1.3). Genes: acnA (GTGU_00745, A0A085AI53)
  citrate = D-threo-isocitrate [RHEA:10336]
Step 2 of 2: aconitate hydratase (EC 4.2.1.3); 2-methylisocitrate dehydratase (EC 4.2.1.99). Genes: acnB (GTGU_01621, A0A085ABR6)
  citrate = D-threo-isocitrate [RHEA:10336]
  (2S,3R)-3-hydroxybutane-1,2,3-tricarboxylate = 2-methyl-cis-aconitate + H2O [RHEA:17941]

Not placed at a step:
Other members. Genes: sdhD (GTGU_03422, A0A084ZXA9)
